L-threonine biosynthesis in Pseudomonas eucalypticola

Class: Amino-acid biosynthesis. Proteins placed by automatic annotation (unreviewed entries).

Sub-pathway: L-threonine from L-aspartate
Step 1 of 5: aspartate kinase (EC 2.7.2.4). Genes: HWQ56_07130 (A0A7D5D5Q4)
  L-aspartate + ATP = 4-phospho-L-aspartate + ADP [RHEA:23776]
Step 2 of 5: aspartate-semialdehyde dehydrogenase (EC 1.2.1.11). Genes: asd (HWQ56_07610, A0A7D5D5D8)
  L-aspartate 4-semialdehyde + phosphate + NADP(+) = 4-phospho-L-aspartate + NADPH + H(+) [RHEA:24284]
Step 3 of 5: homoserine dehydrogenase (EC 1.1.1.3). Genes: HWQ56_05990 (A0A7D5D6M0)
  L-homoserine + NAD(+) = L-aspartate 4-semialdehyde + NADH + H(+) [RHEA:15757]
Step 4 of 5: homoserine kinase (EC 2.7.1.39). Genes: thrB (HWQ56_00405, A0A7D5D467)
  L-homoserine + ATP = O-phospho-L-homoserine + ADP + H(+) [RHEA:13985]
Step 5 of 5: threonine synthase (EC 4.2.3.1). Genes: HWQ56_05995 (A0A7D5H1T0)
  O-phospho-L-homoserine + H2O = L-threonine + phosphate [RHEA:10840]
